Acetoin degradation in Saccharopolyspora hirsuta

Class: Ketone degradation. Proteins placed by automatic annotation (unreviewed entries).

Other members. Genes: F1721_30605 (A0A5M7BBJ6)
